Organism: Oryza barthii
Source: PlantRegMap
Method: promoter scan with the factor's binding motif, no further support

Genes with the motif in their promoter (245):
OBART02G24050 OBART01G20970 OBART03G04360 OBART05G04440 OBART05G09770 OBART03G31980 OBART04G19280 OBART01G17470 OBART03G27250 OBART03G30660 OBART06G28330 OBART01G30060 OBART02G34360 OBART09G13850 OBART08G00110 OBART03G02870 OBART10G10900 OBART12G08900 OBART12G18230 OBART12G00950 OBART03G01340 OBART05G04640 OBART08G04310 OBART12G04590 OBART05G26180
OBART05G24660 OBART01G06950 OBART09G03180 OBART05G08430 OBART07G03400 EPlOBAG00000000387 OBART05G16290 OBART01G12060 OBART05G01590 OBART06G24710 OBART05G10710 OBART07G16570 OBART12G13920 OBART04G27350 OBART01G19510 OBART04G07750 OBART02G30010 OBART06G17660 OBART04G18760 OBART03G08810 OBART05G24600 OBART08G12900 OBART02G20000 OBART07G09610 OBART06G09670
OBART07G20070 OBART11G02920 OBART01G38490 OBART03G16010 OBART02G07620 OBART03G11220 OBART11G05120 OBART03G27870 OBART02G18370 OBART01G28880 OBART08G12550 OBART06G01430 OBART05G24810 OBART06G11740 OBART03G02190 OBART03G32780 OBART11G05800 OBART07G09040 OBART06G26630 OBART01G17440 OBART08G22220 OBART05G12540 OBART03G33480 OBART09G20360 EPlOBAG00000000386
OBART04G29340 OBART05G01690 OBART07G05990 OBART01G38010 OBART09G10690 OBART04G09800 OBART02G34350 OBART11G05220 OBART06G05450 OBART11G10780 OBART02G28320 OBART01G17490 OBART08G04220 OBART05G12910 OBART09G00450 OBART05G06850 OBART04G19820 EPlOBAG00000002641 OBART08G23300 OBART01G03990 OBART02G21300 OBART05G20700 EPlOBAG00000000326 OBART04G13590 OBART04G23310
OBART02G19510 OBART01G26030 OBART11G03200 OBART03G31870 OBART04G18270 OBART02G26610 OBART09G02730 OBART06G25020 OBART04G27330 OBART04G28730 OBART06G17200 OBART05G17430 OBART12G16920 OBART08G15670 OBART03G10470 OBART10G00400 OBART05G05790 OBART08G12250 OBART10G14930 OBART05G04360 OBART03G36440 OBART06G15220 OBART02G25460 OBART01G34350 OBART04G06600
OBART05G08730 OBART09G08600 OBART01G25510 OBART02G09440 OBART01G34560 OBART07G06000 OBART02G33880 OBART12G10870 OBART09G04440 OBART02G20310 OBART04G06050 OBART03G22420 EPlOBAG00000000478 OBART03G20390 OBART06G21330 OBART08G03660 OBART07G09880 OBART02G15000 OBART08G08500 OBART06G10200 OBART09G00760 OBART03G35880 OBART04G06430 OBART09G00320 OBART04G11420
OBART03G23090 OBART06G15110 OBART07G14170 OBART10G05270 OBART01G35290 OBART10G01110 OBART01G17110 OBART07G21440 EPlOBAG00000000568 OBART06G23980 OBART03G28330 OBART07G13170 OBART02G26770 EPlOBAG00000000389 OBART01G15300 OBART04G03220 OBART07G05440 OBART08G07300 OBART02G24420 OBART12G14350 OBART03G07610 OBART01G15650 OBART05G26150 OBART03G35130 OBART06G14080
OBART07G08930 OBART09G07020 OBART07G14690 OBART12G14440 OBART01G30800 EPlOBAG00000000388 OBART03G06720 OBART01G25310 OBART12G10270 OBART08G01150 OBART01G38020 OBART12G10430 EPlOBAG00000002298 OBART05G04240 OBART08G08690 OBART04G04660 OBART02G33150 OBART01G15960 OBART01G31330 EPlOBAG00000001351 OBART06G21420 OBART03G40860 OBART07G14610 OBART12G15350 OBART03G23570
OBART10G13290 OBART01G03350 OBART02G26540 OBART09G16610 OBART09G12990 OBART04G05050 OBART09G07970 OBART02G33180 EPlOBAG00000000891 OBART03G12730 OBART01G37030 OBART03G13970 OBART04G21010 OBART07G00150 OBART01G34910 OBART03G17410 OBART09G09590 OBART03G04280 OBART01G38410 OBART09G09200 OBART07G19040 OBART04G24670 OBART12G14410 OBART01G27570 OBART07G14600
OBART01G12360 OBART01G21060 OBART08G22380 OBART05G01890 OBART08G08380 OBART08G18300 OBART03G01360 OBART03G22410 OBART02G26600 OBART05G15490 OBART08G06800 OBART01G45950 OBART07G24340 OBART02G05090 OBART03G19710 OBART04G25810 OBART02G06390 OBART11G19750 OBART05G13120 OBART09G07640

Regulon: OBART03G37400 targets
